Hydrogen sulfide biosynthesis in Pueribacillus theae

Class: Sulfur metabolism. Proteins placed by automatic annotation (unreviewed entries).

Sub-pathway: sulfite from sulfate
Step 1 of 3: sulfate adenylyltransferase (EC 2.7.7.4). Genes: sat (DCC39_12730, A0A2U1JWV5)
  sulfate + ATP + H(+) = adenosine 5'-phosphosulfate + diphosphate [RHEA:18133]
Step 2 of 3: adenylyl-sulfate kinase (EC 2.7.1.25). Genes: cysC (DCC39_12725, A0A2U1JXK7), cysC (DCC39_04555, A0A2U1K5V1)
  adenosine 5'-phosphosulfate + ATP = 3'-phosphoadenylyl sulfate + ADP + H(+) [RHEA:24152]

Sub-pathway: hydrogen sulfide from sulfite (NADPH route)
Step 1 of 1: assimilatory sulfite reductase (NADPH) (EC 1.8.1.2). Genes: cysI (DCC39_12750, A0A2U1JY51)
  hydrogen sulfide + 3 NADP(+) + 3 H2O = sulfite + 3 NADPH + 4 H(+) [RHEA:13801]
